Organism: Clavibacter zhangzhiyongii. Proteins placed by automatic annotation (unreviewed entries).

Sub-pathway: dUMP from dCTP
Step 1 of 1: dCTP deaminase (dUMP-forming) (EC 3.5.4.30). Genes: dcd (H9X71_14360, A0A7L7Z1W3)
  dCTP + 2 H2O = dUMP + NH4(+) + diphosphate [RHEA:19205]

Sub-pathway: dUMP from dCTP (dUTP route)
Step 2 of 2: dUTP diphosphatase (EC 3.6.1.23). Genes: dut (H9X71_08040, A0A7L7YYR5)
  dUTP + H2O = dUMP + diphosphate + H(+) [RHEA:10248]

Pathway: dUMP biosynthesis (pyrimidine metabolism) in Clavibacter zhangzhiyongii.
